# Faah
Organism: Mus musculus (translated from human by orthology)
Evidence: text mining, prediction, high-throughput screens or automatic expansion of pathway diagrams; not curated as such by hand
Identifier: O08914
Protein name: Fatty-acid amide hydrolase 1

Text-mined or predicted regulation:
- Mbd2 (Methyl-CpG-binding domain protein 2) induces transcription of Faah [ExTRI; PMID 22802127]
- Transcription factors without a cited paper, each regulates transcription of Faah: Ctcf, E2f1, Egr1, Fos, Hnf4a, Tfap2c, Znf263 [PAZAR, DoRothEA confidence D]; Esr1 [JASPAR, PAZAR, DoRothEA confidence C]